Fatty acid biosynthesis in Nocardia aurantia

Class: Lipid metabolism. Proteins placed by automatic annotation (unreviewed entries).

Member: beta-ketoacyl-[acyl-carrier-protein] synthase III (EC 2.3.1.180). Genes: fabH_1 (NRB56_01270, A0A7K0DFZ7), fabH_5 (NRB56_67010, A0A7K0E1S3)
  malonyl-[ACP] + acetyl-CoA + H(+) = 3-oxobutanoyl-[ACP] + CO2 + CoA [RHEA:12080]
Other members. Genes: acpM_1 (NRB56_12910, A0A7K0DIV2), NRB56_30040 (A0A7K0DP05), acpM_2 (NRB56_55610, A0A7K0DWR0)
